Citrate cycle (TCA cycle) - Leucobacter allii
KEGG pathway lall00020
Organism: Leucobacter allii (Prokaryotes > Bacteria > Actinomycetota > Leucobacter)
Genes are placed on KEGG's reference pathway by orthology. The organism may not use every step.
Class: Metabolism > Carbohydrate metabolism

Citrate cycle (TCA cycle, Krebs cycle) (module M00009, complete in this genome)
Step 1: Acetyl-CoA + Oxaloacetate <=> Citrate. Citrate + CoA <=> Acetyl-CoA + H2O + Oxaloacetate (R00351, EC 2.3.3.1, 2.3.3.5). Catalysed by citrate synthase: MUN78_05405; 2-methylcitrate synthase: MUN78_05350.
Step 2: Citrate <=> Isocitrate. Citrate <=> cis-Aconitate + H2O (R01325, EC 4.2.1.3). Catalysed by aconitate hydratase A / 2-methylisocitrate dehydratase: acnA (MUN78_07260). Then: Isocitrate <=> cis-Aconitate + H2O (R01900, EC 4.2.1.3). Catalysed by aconitate hydratase A / 2-methylisocitrate dehydratase: acnA. Alternatively: Citrate <=> Isocitrate (R01324, EC 4.2.1.3). Catalysed by aconitate hydratase A / 2-methylisocitrate dehydratase: acnA.
Step 3: Isocitrate => 2-Oxoglutarate. Isocitrate + NADP+ <=> Oxalosuccinate + NADPH + H+ (R01899, EC 1.1.1.42). Catalysed by isocitrate dehydrogenase: MUN78_12915. Then: Oxalosuccinate <=> 2-Oxoglutarate + CO2 (R00268, EC 1.1.1.42). Catalysed by isocitrate dehydrogenase: MUN78_12915. Alternatively: Isocitrate + NADP+ <=> 2-Oxoglutarate + CO2 + NADPH + H+ (R00267, EC 1.1.1.42). Catalysed by isocitrate dehydrogenase: MUN78_12915.
Step 4: 2-Oxoglutarate + Enzyme N6-(lipoyl)lysine => [Dihydrolipoyllysine-residue succinyltransferase] S-succinyldihydrolipoyllysine. 2-Oxoglutarate + Thiamin diphosphate <=> 3-Carboxy-1-hydroxypropyl-ThPP + CO2 (R00621, EC 1.2.4.2). Catalysed by multifunctional 2-oxoglutarate metabolism enzyme: MUN78_04210. Then: 3-Carboxy-1-hydroxypropyl-ThPP + Enzyme N6-(lipoyl)lysine <=> [Dihydrolipoyllysine-residue succinyltransferase] S-succinyldihydrolipoyllysine + Thiamin diphosphate (R03316, EC 1.2.4.2). Catalysed by multifunctional 2-oxoglutarate metabolism enzyme: MUN78_04210. Alternatively: 2-Oxoglutarate + Enzyme N6-(lipoyl)lysine <=> [Dihydrolipoyllysine-residue succinyltransferase] S-succinyldihydrolipoyllysine + CO2 (R01700, EC 1.2.4.2). Catalysed by multifunctional 2-oxoglutarate metabolism enzyme: MUN78_04210.
Step 5: [Dihydrolipoyllysine-residue succinyltransferase] S-succinyldihydrolipoyllysine <=> Succinyl-CoA + Enzyme N6-(dihydrolipoyl)lysine. Succinyl-CoA + Enzyme N6-(dihydrolipoyl)lysine <=> CoA + [Dihydrolipoyllysine-residue succinyltransferase] S-succinyldihydrolipoyllysine (R02570, EC 2.3.1.61). Catalysed by multifunctional 2-oxoglutarate metabolism enzyme: MUN78_04210.
Step 6: Enzyme N6-(dihydrolipoyl)lysine <=> Enzyme N6-(lipoyl)lysine. Enzyme N6-(dihydrolipoyl)lysine + NAD+ <=> Enzyme N6-(lipoyl)lysine + NADH + H+ (R07618, EC 1.8.1.4). Catalysed by dihydrolipoyl dehydrogenase: lpdA (MUN78_07325).
Step 7: Succinyl-CoA <=> Succinate. ATP + Succinate + CoA <=> ADP + Orthophosphate + Succinyl-CoA (R00405, EC 6.2.1.5). Catalysed by succinyl-CoA synthetase alpha subunit: sucD (MUN78_03975); succinyl-CoA synthetase beta subunit: sucC (MUN78_03970).
Step 8: Succinate <=> Fumarate. Quinone + Succinate <=> Hydroquinone + Fumarate (R02164, EC 1.3.5.1). Catalysed by succinate dehydrogenase flavoprotein subunit: sdhA (MUN78_01665), MUN78_10765; succinate dehydrogenase iron-sulfur subunit: MUN78_01670; succinate dehydrogenase cytochrome b subunit: sdhC (MUN78_01655); succinate dehydrogenase membrane anchor subunit: MUN78_01660.
Step 9: Fumarate <=> (S)-Malate. (S)-Malate <=> Fumarate + H2O (R01082, EC 4.2.1.2). Catalysed by fumarate hydratase, class II: MUN78_11110.
Step 10: (S)-Malate => Oxaloacetate. (S)-Malate + NAD+ <=> Oxaloacetate + NADH + H+ (R00342, EC 1.1.1.37). Catalysed by malate dehydrogenase: MUN78_09100. Alternatively: (S)-Malate + Quinone <=> Oxaloacetate + Hydroquinone (R00361, EC 1.1.5.4). Catalysed by malate dehydrogenase (quinone): mqo (MUN78_02630).

Pyruvate oxidation, pyruvate => acetyl-CoA (module M00307, complete in this genome)
Step 1: Pyruvate + Thiamin diphosphate => 2-(alpha-Hydroxyethyl)thiamine diphosphate. Pyruvate + Thiamin diphosphate <=> 2-(alpha-Hydroxyethyl)thiamine diphosphate + CO2 (R00014, EC 1.2.4.1). Catalysed by pyruvate dehydrogenase E1 component: aceE (MUN78_07460).
Step 2: 2-(alpha-Hydroxyethyl)thiamine diphosphate + Enzyme N6-(lipoyl)lysine <=> [Dihydrolipoyllysine-residue acetyltransferase] S-acetyldihydrolipoyllysine + Thiamin diphosphate (R03270, EC 1.2.4.1). Catalysed by pyruvate dehydrogenase E1 component: aceE.
Step 3: [Dihydrolipoyllysine-residue acetyltransferase] S-acetyldihydrolipoyllysine <=> Acetyl-CoA + Enzyme N6-(dihydrolipoyl)lysine. Acetyl-CoA + Enzyme N6-(dihydrolipoyl)lysine <=> CoA + [Dihydrolipoyllysine-residue acetyltransferase] S-acetyldihydrolipoyllysine (R02569, EC 2.3.1.12). Catalysed by pyruvate dehydrogenase E2 component (dihydrolipoyllysine-residue acetyltransferase): sucB (MUN78_07330), MUN78_14515.
* Alternative to steps 1-3: Pyruvate => Acetyl-CoA. Pyruvate + CoA + NAD+ <=> Acetyl-CoA + CO2 + NADH + H+ (R00209, EC 1.2.1.104). Catalysed by pyruvate dehydrogenase E1 component: aceE; dihydrolipoyl dehydrogenase: lpdA; pyruvate dehydrogenase E2 component (dihydrolipoyllysine-residue acetyltransferase): sucB, MUN78_14515.
Step 4: Enzyme N6-(dihydrolipoyl)lysine <=> Enzyme N6-(lipoyl)lysine. Reaction R07618 (lpdA), as in step 6 of module M00009.

Further reactions
* Oxaloacetate => Phosphoenolpyruvate. GTP + Oxaloacetate <=> GDP + Phosphoenolpyruvate + CO2 (R00431, EC 4.1.1.32). Catalysed by phosphoenolpyruvate carboxykinase (GTP): MUN78_04330.
* Oxaloacetate => Phosphoenolpyruvate. ITP + Oxaloacetate <=> IDP + Phosphoenolpyruvate + CO2 (R00726, EC 4.1.1.32). Catalysed by phosphoenolpyruvate carboxykinase (GTP): MUN78_04330.
* Pyruvate => Oxaloacetate. ATP + Pyruvate + HCO3- <=> ADP + Orthophosphate + Oxaloacetate (R00344, EC 6.4.1.1). Catalysed by pyruvate carboxylase: MUN78_05730.

Modules complete in this genome
* Citrate cycle, first carbon oxidation, oxaloacetate => 2-oxoglutarate (M00010)
* Citrate cycle, second carbon oxidation, 2-oxoglutarate => oxaloacetate (M00011)
* Gluconeogenesis, oxaloacetate => fructose-6P (M00003)
* Citrate cycle (TCA cycle, Krebs cycle) (M00009)
* Pyruvate oxidation, pyruvate => acetyl-CoA (M00307)
* Methylcitrate cycle (M00982)
